A KEGG organism pathway
Organism: Spinacia oleracea (spinach) (Eukaryotes > Plants > Eudicots > Goosefoot family)
Genes are placed on KEGG's reference pathway by orthology. The organism may not use every step.

Reaction sequence 1
(1) D-Ribulose 1,5-bisphosphate => 2-Phosphoglycolate + 3-Phospho-D-glycerate. D-Ribulose 1,5-bisphosphate + Oxygen <=> 3-Phospho-D-glycerate + 2-Phosphoglycolate (R03140, EC 4.1.1.39). Catalysed by ribulose-bisphosphate carboxylase large chain: rbcL (2715621); ribulose-bisphosphate carboxylase small chain: 110780027, 110798992, 110798993, 110799000.
(2) 2-Phosphoglycolate => Glycolate. 2-Phosphoglycolate + H2O <=> Glycolate + Orthophosphate (R01334, EC 3.1.3.18). Catalysed by phosphoglycolate phosphatase: 110783410, 110800318.
(3) Glycolate + Oxygen <=> Glyoxylate + Hydrogen peroxide (R00475, EC 1.1.3.15). Catalysed by (S)-2-hydroxy-acid oxidase: 110789961, 110804254, 110805661.
(4) Hydrogen peroxide => Oxygen. 2 Hydrogen peroxide <=> Oxygen + 2 H2O (R00009, EC 1.11.1.6). Catalysed by catalase: 110785096, 110790286.
(5) From the product of step 3: Glyoxylate + L-Glutamate => 2-Oxoglutarate + Glycine. Glycine + 2-Oxoglutarate <=> Glyoxylate + L-Glutamate (R00372, EC 2.6.1.4, 2.6.1.44). Catalysed by alanine-glyoxylate transaminase / (R)-3-amino-2-methylpropionate-pyruvate transaminase: 110790222, 110794781; alanine-glyoxylate transaminase / serine-glyoxylate transaminase / serine-pyruvate transaminase: 110783296; glutamate--glyoxylate aminotransferase: 110799230.
Alternative to step 5: Glyoxylate => Glycine. L-Alanine + Glyoxylate <=> Pyruvate + Glycine (R00369, EC 2.6.1.44). Catalysed by alanine-glyoxylate transaminase / (R)-3-amino-2-methylpropionate-pyruvate transaminase: 110790222, 110794781; alanine-glyoxylate transaminase / serine-glyoxylate transaminase / serine-pyruvate transaminase: 110783296; glutamate--glyoxylate aminotransferase: 110799230.
(6) Glycine => L-Serine. 5,10-Methylenetetrahydrofolate + Glycine + H2O <=> Tetrahydrofolate + L-Serine (R00945, EC 2.1.2.1). Catalysed by glycine hydroxymethyltransferase: 110789254, 110791035, 110796500, 110798990, 110799021.
(7) L-Serine + Glyoxylate <=> Hydroxypyruvate + Glycine (R00588, EC 2.6.1.45). Catalysed by alanine-glyoxylate transaminase / serine-glyoxylate transaminase / serine-pyruvate transaminase: 110783296.
(8) Hydroxypyruvate => D-Glycerate. D-Glycerate + NAD+ <=> Hydroxypyruvate + NADH + H+ (R01388, EC 1.1.1.29, 1.1.1.81). Catalysed by glycerate dehydrogenase: 110791537; glyoxylate/hydroxypyruvate reductase: 110784328, 110795779, 110795780. Alternatively: D-Glycerate + NADP+ <=> Hydroxypyruvate + NADPH + H+ (R01392, EC 1.1.1.79, 1.1.1.81). Catalysed by glyoxylate/hydroxypyruvate reductase: 110784328, 110795779, 110795780; glyoxylate/succinic semialdehyde reductase: 110782898, 110786798.
(9) D-Glycerate => 3-Phospho-D-glycerate. ATP + D-Glycerate <=> ADP + 3-Phospho-D-glycerate (R01514, EC 2.7.1.31). Catalysed by D-glycerate 3-kinase: 110787789.
(10) From the product of step 7: Glycine => Ammonia. Glycine + Tetrahydrofolate + NAD+ <=> 5,10-Methylenetetrahydrofolate + Ammonia + CO2 + NADH + H+ (R01221, EC 1.4.1.27). Catalysed by glycine cleavage system P protein (glycine dehydrogenase): 110778027; dihydrolipoyl dehydrogenase: 110774724, 110778144; glycine cleavage system T protein (aminomethyltransferase): 110777111; glycine cleavage system H protein: 110781860, 110792339.

Reaction sequence 2
(1) Acetyl-CoA + Oxaloacetate <=> Citrate. Citrate + CoA <=> Acetyl-CoA + H2O + Oxaloacetate (R00351, EC 2.3.3.1). Catalysed by citrate synthase: 110783289, 110783722, 110798295.
(2) Citrate <=> cis-Aconitate. Citrate <=> cis-Aconitate + H2O (R01325, EC 4.2.1.3). Catalysed by aconitate hydratase: 110778582.
(3) cis-Aconitate <=> Isocitrate. Isocitrate <=> cis-Aconitate + H2O (R01900, EC 4.2.1.3). Catalysed by aconitate hydratase: 110778582.
(4) Isocitrate => Glyoxylate. Isocitrate <=> Succinate + Glyoxylate (R00479, EC 4.1.3.1). Catalysed by isocitrate/methylisocitrate lyase: 110795414.
(5) Acetyl-CoA + Glyoxylate <=> (S)-Malate. (S)-Malate + CoA <=> Acetyl-CoA + H2O + Glyoxylate (R00472, EC 2.3.3.9). Catalysed by malate synthase: 110805026.
(6) (S)-Malate <=> Oxaloacetate. (S)-Malate + NAD+ <=> Oxaloacetate + NADH + H+ (R00342, EC 1.1.1.37). Catalysed by malate dehydrogenase: 110787385, 110788989; malate dehydrogenase: 110778437, 110779089, 110788228, 110799436.

Further reactions
Acetyl-CoA => Acetoacetyl-CoA. 2 Acetyl-CoA <=> CoA + Acetoacetyl-CoA (R00238, EC 2.3.1.9). Catalysed by acetyl-CoA C-acetyltransferase: 110782754, 110787942.
Formate <=> CO2. Formate + NAD+ <=> H+ + CO2 + NADH (R00519, EC 1.17.1.9). Catalysed by formate dehydrogenase: 110805279.
Oxalate => Oxalyl-CoA. ATP + Oxalate + CoA <=> AMP + Diphosphate + Oxalyl-CoA (R01558, EC 6.2.1.8). Catalysed by oxalate---CoA ligase: 110784175.
Glycolate <=> Glyoxylate. Glycolate + NADP+ <=> Glyoxylate + NADPH + H+ (R00465, EC 1.1.1.79). Catalysed by glyoxylate/hydroxypyruvate reductase: 110784328, 110795779, 110795780; glyoxylate/succinic semialdehyde reductase: 110782898, 110786798.
Glycolate <=> Glyoxylate. Glycolate + NAD+ <=> Glyoxylate + NADH + H+ (R00717, EC 1.1.1.29). Catalysed by glycerate dehydrogenase: 110791537.
L-Glutamate => L-Glutamine. ATP + L-Glutamate + Ammonia <=> ADP + Orthophosphate + L-Glutamine (R00253, EC 6.3.1.2). Catalysed by glutamine synthetase: 110786145, 110788810, 110794296.
L-Glutamine + 2-Oxoglutarate => L-Glutamate. 2 L-Glutamate + 2 Oxidized ferredoxin <=> L-Glutamine + 2-Oxoglutarate + 2 Reduced ferredoxin + 2 H+ (R00021, EC 1.4.7.1). Catalysed by glutamate synthase (ferredoxin): 110777056.
Acetate => Acetyl-CoA. ATP + Acetate + CoA <=> AMP + Diphosphate + Acetyl-CoA (R00235, EC 6.2.1.1). Catalysed by acetyl-CoA synthetase: 110797504; acetate/butyrate---CoA ligase: 110774740.
N-Formylderivatives => Formate. Formamide + H2O <=> Formate + Ammonia (R00524, EC 3.5.1.49). Catalysed by formamidase: 110778348.
N-Formylderivatives => Formate. 10-Formyltetrahydrofolate + H2O <=> Formate + Tetrahydrofolate (R00944, EC 3.5.1.10). Catalysed by formyltetrahydrofolate deformylase: 110795798.

Compounds on the reference map, across all species
Oxygen; CO2; Ammonia; Pyruvate; Acetyl-CoA; L-Glutamate; 2-Oxoglutarate; Hydrogen peroxide; Acetate; Oxaloacetate; Glycine; Succinate; Glyoxylate; L-Aspartate; Formate; L-Glutamine; L-Serine; Succinyl-CoA; Propanoyl-CoA; Glycerone phosphate; Butanoyl-CoA; (S)-Malate; Citrate; Glycolate; Hydroxypyruvate; 3-Phospho-D-glycerate; Oxalate; D-Glycerate; Glycolaldehyde; Isocitrate; Oxalyl-CoA; Acetoacetyl-CoA; cis-Aconitate; meso-Tartaric acid; 2-Phospho-D-glycerate; (S)-Methylmalonyl-CoA; Formyl-CoA; Crotonoyl-CoA; Pentanoyl-CoA; (R,R)-Tartaric acid; Dihydroxyfumarate; 2-Phosphoglycolate; 4-Hydroxy-2-oxoglutarate; 2-Hydroxy-3-oxopropanoate; D-Ribulose 1,5-bisphosphate; (R)-Methylmalonyl-CoA; Ethylene glycol; Mesaconate; 3-Ethylmalate; 3-Oxalomalate; 3-Propylmalate; Formyl phosphate; 2-Hydroxy-3-oxoadipate; 2-Hydroxy-3-oxosuccinate; trans-2,3-Epoxysuccinate; (R)-3-Hydroxybutanoyl-CoA; L-threo-3-Methylaspartate; L-Malyl-CoA; Iminoaspartate; L-erythro-3-Methylmalyl-CoA; 2-Methylfumaryl-CoA; N-Formylderivatives; (2S)-Ethylmalonyl-CoA; (2S)-Methylsuccinyl-CoA; D-erythro-3-Hydroxyaspartate; (2R)-Ethylmalonyl-CoA; D-Ribulose 1-phosphate

This pathway is Glyoxylate and dicarboxylate metabolism - Spinacia oleracea (spinach).
KEGG pathway soe00630
Class: Metabolism > Carbohydrate metabolism

Modules complete in this genome
Glyoxylate cycle (M00012)
Glycine cleavage system (M00621)
Photorespiration (M00532)

Related pathways
Glycolysis / Gluconeogenesis; Citrate cycle (TCA cycle); Pentose phosphate pathway; Ascorbate and aldarate metabolism; Fatty acid degradation; Purine metabolism; Alanine, aspartate and glutamate metabolism; Glycine, serine and threonine metabolism; Cysteine and methionine metabolism; Pyruvate metabolism; Carbon fixation by Calvin cycle; Vitamin B6 metabolism; Nitrogen metabolism
